Nucleotide metabolism > pyrimidines > de novo biosynthesis > UMP synthase
Erigeron canadensis, MapMan bin assignment (PLAZA 5.0)

Identifier: 6.2.1.5
Parent bin: Nucleotide metabolism > pyrimidines > de novo biosynthesis

Genes assigned to this bin (2):
- ECA232G0145
- ECA248G3712
